MapMan bin: Protein modification > glycosylation > N-linked glycosylation > dolichol-phosphate-linked oligosaccharide precursor assembly > alpha-1,2 glucosyltransferase (ALG10)
Species: Anthoceros agrestis
Database: MapMan bin assignment (PLAZA 5.0)
Identifier: 18.1.1.4.11
Parent bin: Protein modification > glycosylation > N-linked glycosylation > dolichol-phosphate-linked oligosaccharide precursor assembly

Genes assigned to this bin (1):
- AagrBONN_evm.TU.Sc2ySwM_117.1914
